7,8-dihydroneopterin triphosphate biosynthesis in Prunus persica

Class: Cofactor biosynthesis. Proteins placed by automatic annotation (unreviewed entries).

Sub-pathway: 7,8-dihydroneopterin triphosphate from GTP
Step 1 of 1: GTP cyclohydrolase I (EC 3.5.4.16). Genes: PRUPE_8G196500 (M5W5Y8)
  GTP + H2O = 7,8-dihydroneopterin 3'-triphosphate + formate + H(+) [RHEA:17473]

Not placed at a step:
Other members. Genes: PRUPE_8G196500 (A0A251N3J1)
